# Cell cycle organisation > organelle division > plastid division > FtsZ ring placement > assembly factor (ARC3)

Organism: Lonicera japonica
Source: MapMan bin assignment (PLAZA 5.0)

Genes assigned to this bin (1):
- Lj6C727G2

Identifier: 13.6.1.2.4
Parent bin: Cell cycle organisation > organelle division > plastid division > FtsZ ring placement
